Pyruvate fermentation to lactate in Peteryoungia ipomoeae

Class: Fermentation. Proteins placed by automatic annotation (unreviewed entries).

Sub-pathway: (S)-lactate from pyruvate
Step 1 of 1: L-lactate dehydrogenase (EC 1.1.1.27). Genes: ldh (FAA97_14140, A0A4S8NY34)
  (S)-lactate + NAD(+) = pyruvate + NADH + H(+) [RHEA:23444]
